A KEGG organism pathway
Organism: Sulfurimonas sediminis (Prokaryotes > Bacteria > Campylobacterota > Sulfurimonas)
The steps and any description are KEGG's general ones. This genome's genes are matched to them by orthology.

Reactions:
* (Z)-But-2-ene-1,2,3-tricarboxylate <=> (2S,3R)-3-Hydroxybutane-1,2,3-tricarboxylate. (2S,3R)-3-Hydroxybutane-1,2,3-tricarboxylate <=> (Z)-But-2-ene-1,2,3-tricarboxylate + H2O (R04425, EC 4.2.1.99). Catalysed by aconitate hydratase 2 / 2-methylisocitrate dehydratase: acnB (FJR45_06535).
* Propanoyl-CoA <=> Propionyladenylate. Propionyladenylate + CoA <=> AMP + Propanoyl-CoA (R00926, EC 6.2.1.1). Catalysed by acetyl-CoA synthetase: acs (FJR45_07835).
* Propionyladenylate <=> Propanoate. ATP + Propanoate <=> Diphosphate + Propionyladenylate (R01354, EC 6.2.1.1). Catalysed by acetyl-CoA synthetase: acs.
* Propanoyl-CoA => 2-Oxobutanoate. 2 Oxidized ferredoxin + 2-Oxobutanoate + CoA <=> 2 Reduced ferredoxin + Propanoyl-CoA + CO2 + 2 H+ (R01199, EC 1.2.7.1). Catalysed by pyruvate ferredoxin oxidoreductase alpha subunit: FJR45_02455, FJR45_02480, FJR45_10930; pyruvate ferredoxin oxidoreductase beta subunit: FJR45_02450, FJR45_02475, FJR45_10925; pyruvate ferredoxin oxidoreductase delta subunit: FJR45_02440, FJR45_02490, FJR45_10935; pyruvate ferredoxin oxidoreductase gamma subunit: FJR45_02445, FJR45_02470, FJR45_10940.
* Propanoyl phosphate <=> Propanoyl-CoA. Propanoyl-CoA + Orthophosphate <=> Propanoyl phosphate + CoA (R00921, EC 2.3.1.8). Catalysed by phosphate acetyltransferase: FJR45_03580.
* Enzyme N6-(dihydrolipoyl)lysine => Enzyme N6-(lipoyl)lysine. Enzyme N6-(dihydrolipoyl)lysine + NAD+ <=> Enzyme N6-(lipoyl)lysine + NADH + H+ (R07618, EC 1.8.1.4). Catalysed by dihydrolipoyl dehydrogenase: FJR45_02740.
* Propanoate <=> Propanoyl phosphate. ATP + Propanoate <=> ADP + Propanoyl phosphate (R01353, EC 2.7.2.1). Catalysed by acetate kinase: FJR45_03585.
* Acetyl-CoA => Malonyl-CoA. ATP + Acetyl-CoA + HCO3- <=> ADP + Orthophosphate + Malonyl-CoA (R00742, EC 6.4.1.2). Catalysed by acetyl-CoA carboxylase carboxyl transferase subunit alpha: accA (FJR45_03190); acetyl-CoA carboxylase carboxyl transferase subunit beta: FJR45_07075.
* Succinate <=> Succinyl-CoA. ATP + Succinate + CoA <=> ADP + Orthophosphate + Succinyl-CoA (R00405, EC 6.2.1.5). Catalysed by succinyl-CoA synthetase alpha subunit: sucD (FJR45_06485); succinyl-CoA synthetase beta subunit: sucC (FJR45_06490).

Name of this pathway: Propanoate metabolism - Sulfurimonas sediminis
KEGG pathway ssei00640
Class: Metabolism > Carbohydrate metabolism
